Organism: Nocardiopsis sinuspersici. Proteins placed by automatic annotation (unreviewed entries).

Sub-pathway: (S)-tetrahydrodipicolinate from L-aspartate
Step 1 of 4: aspartate kinase (EC 2.7.2.4). Genes: NOSIN_22230 (A0A1V3C6D3)
  L-aspartate + ATP = 4-phospho-L-aspartate + ADP [RHEA:23776]
Step 2 of 4: aspartate-semialdehyde dehydrogenase (EC 1.2.1.11). Genes: asd (NOSIN_22235, A0A1V3C6U2)
  L-aspartate 4-semialdehyde + phosphate + NADP(+) = 4-phospho-L-aspartate + NADPH + H(+) [RHEA:24284]
Step 3 of 4: 4-hydroxy-tetrahydrodipicolinate synthase (EC 4.3.3.7). Genes: dapA (NOSIN_03190, A0A1V3BWT6)
  L-aspartate 4-semialdehyde + pyruvate = (2S,4S)-4-hydroxy-2,3,4,5-tetrahydrodipicolinate + H2O + H(+) [RHEA:34171]

Sub-pathway: DL-2,6-diaminopimelate from LL-2,6-diaminopimelate
Step 1 of 1: diaminopimelate epimerase (EC 5.1.1.7). Genes: dapF (NOSIN_03340, A0A1V3C8Z1)
  (2S,6S)-2,6-diaminopimelate = meso-2,6-diaminopimelate [RHEA:15393]

Sub-pathway: L-lysine from DL-2,6-diaminopimelate
Step 1 of 1: diaminopimelate decarboxylase (EC 4.1.1.20). Genes: lysA (NOSIN_01605, A0A1V3BVL3)
  meso-2,6-diaminopimelate + H(+) = L-lysine + CO2 [RHEA:15101]

Pathway: L-lysine biosynthesis via DAP pathway (amino-acid biosynthesis) in Nocardiopsis sinuspersici.
